Organism: Chryseobacterium indologenes. Proteins placed by automatic annotation (unreviewed entries).

Member: 3-deoxy-8-phosphooctulonate synthase (EC 2.5.1.55). Genes: AOB46_11490 (A0A0N0ZXP3)
  D-arabinose 5-phosphate + phosphoenolpyruvate + H2O = 3-deoxy-alpha-D-manno-2-octulosonate-8-phosphate + phosphate [RHEA:14053]

Pathway: lipopolysaccharide biosynthesis (bacterial outer membrane biogenesis) in Chryseobacterium indologenes.
